Organism: Komagataeibacter xylinus. Proteins placed by automatic annotation (unreviewed entries).

Sub-pathway: L-cysteine from L-serine
Step 1 of 2: serine O-acetyltransferase (EC 2.3.1.30). Genes: cysE (CFR75_04600, A0A318PJW0)
  L-serine + acetyl-CoA = O-acetyl-L-serine + CoA [RHEA:24560]

Pathway: L-cysteine biosynthesis (amino-acid biosynthesis) in Komagataeibacter xylinus.
